LPS lipid A biosynthesis in Trinickia soli

Class: Bacterial outer membrane biogenesis. Proteins placed by automatic annotation (unreviewed entries).

Member: UDP-N-acetylglucosamine diphosphorylase (EC 2.7.7.23); glucosamine-1-phosphate N-acetyltransferase (EC 2.3.1.157). Genes: glmU (C0Z19_10130, A0A2N7W7D1)
  N-acetyl-alpha-D-glucosamine 1-phosphate + UTP + H(+) = UDP-N-acetyl-alpha-D-glucosamine + diphosphate [RHEA:13509]
  alpha-D-glucosamine 1-phosphate + acetyl-CoA = N-acetyl-alpha-D-glucosamine 1-phosphate + CoA + H(+) [RHEA:13725]
Member: UDP-3-O-(3-hydroxymyristoyl)glucosamine N-acyltransferase (EC 2.3.1.191). Genes: lpxD (C0Z19_22970, A0A2N7VMM5)
  a UDP-3-O-[(3R)-3-hydroxyacyl]-alpha-D-glucosamine + a (3R)-hydroxyacyl-[ACP] = a UDP-2-N,3-O-bis[(3R)-3-hydroxyacyl]-alpha-D-glucosamine + holo-[ACP] + H(+) [RHEA:53836]
Member: lipid-A-disaccharide synthase (EC 2.4.1.182). Genes: lpxB (C0Z19_22985, A0A2N7VMP9)
  a lipid X + a UDP-2-N,3-O-bis[(3R)-3-hydroxyacyl]-alpha-D-glucosamine = a lipid A disaccharide + UDP + H(+) [RHEA:67828]
